# Photosynthesis > photophosphorylation > photosystem II > PS-II complex > reaction center complex

Organism: Vanilla planifolia
Source: MapMan bin assignment (PLAZA 5.0)

Photosynthesis > photophosphorylation > photosystem II > PS-II complex > reaction center complex > component D1/PsbA (2):
HPP92_028439 HPP92_028389

Photosynthesis > photophosphorylation > photosystem II > PS-II complex > reaction center complex > component D2/PsbD (1):
- HPP92_022117

Photosynthesis > photophosphorylation > photosystem II > PS-II complex > reaction center complex > component CP47/PsbB (1):
HPP92_028401

Identifier: 1.1.1.2.1
Parent bin: Photosynthesis > photophosphorylation > photosystem II > PS-II complex
Child terms with annotated genes: Photosynthesis > photophosphorylation > photosystem II > PS-II complex > reaction center complex > component D1/PsbA (2); Photosynthesis > photophosphorylation > photosystem II > PS-II complex > reaction center complex > component D2/PsbD (1); Photosynthesis > photophosphorylation > photosystem II > PS-II complex > reaction center complex > component CP47/PsbB (1)
